One subsystem of Path2Models BMID000000141392, a genome-scale metabolic model of Trichoplax adhaerens: 6 reactions and 10 genes.
The model assigns no subsystems; reactions are grouped by the KEGG pathway of their KEGG reaction, so a group may be only a fragment of its pathway. Arrows are two-way because the pipeline did not curate directions.

- D-xylulose 5-phosphate(2-) <-> D-ribulose 5-phosphate(2-) in the intracellular. D-Ribulose-5-phosphate 3-epimerase (EC 5.1.3.1), encoded by TRIADDRAFT_21066.
- H(+) + D-xylulose 5-phosphate(2-) + ADP <-> ATP + D-Xylulose in the intracellular. ATP:D-xylulose 5-phosphotransferase (EC 2.7.1.17), encoded by TRIADDRAFT_53727.
- H(+) + diphosphate(3-) + UDP-D-glucose(2-) <-> H(+) + UTP (3-) + alpha-D-glucose 1-phosphate(2-) in the intracellular. UTP:alpha-D-glucose-1-phosphate uridylyltransferase (EC 2.7.7.9), encoded by TRIADDRAFT_32175.
- acceptor beta-D-glucuronoside + UDP <-> a primary alcohol + UDP-alpha-D-glucuronate(3-) in the intracellular. UDPglucuronate beta-D-glucuronosyltransferase (acceptor-unspecific) (EC 2.4.1.17), encoded by TRIADDRAFT_54143 or TRIADDRAFT_54724 or TRIADDRAFT_54725.
- H2O + UDP-D-glucose(2-) + 2 NAD(+) <-> 3 H(+) + 2 NADH(2-) + UDP-alpha-D-glucuronate(3-) in the intracellular. UDP-glucose:NAD+ 6-oxidoreductase (EC 1.1.1.22), encoded by TRIADDRAFT_57391.
- H2O + NADP(+) + 2,5-dioxopentanoate <-> 2 H(+) + 2-oxoglutarate + NADPH in the intracellular. 2,5-dioxopentanoate:NADP+ 5-oxidoreductase (EC 1.2.1.-, 1.2.1.26, 1.2.1.3), encoded by TRIADDRAFT_23891 or TRIADDRAFT_37388 or TRIADDRAFT_59449.

Subsystem: Pentose and glucuronate interconversions